Protoheme biosynthesis in Canibacter oris

Class: Porphyrin-containing compound metabolism. Proteins placed by automatic annotation (unreviewed entries).

Member: coproporphyrin ferrochelatase (EC 4.99.1.9). Genes: cpfC (F5897_001529, A0A840DRQ1)
  Fe-coproporphyrin III + 2 H(+) = coproporphyrin III + Fe(2+) [RHEA:49572]
